Protein homeostasis > ubiquitin-proteasome system > ubiquitin-fold protein conjugation > Cullin-based ubiquitylation complexes > CUL4-DDB1 E3 ubiquitin ligase complexes > substrate adaptor activities > COP1-SPA substrate adaptor subcomplex > component COP1
Oryza alta, MapMan bin assignment (PLAZA 5.0)

Identifier: 19.2.2.8.3.4.4.1
Parent bin: Protein homeostasis > ubiquitin-proteasome system > ubiquitin-fold protein conjugation > Cullin-based ubiquitylation complexes > CUL4-DDB1 E3 ubiquitin ligase complexes > substrate adaptor activities > COP1-SPA substrate adaptor subcomplex

Genes assigned to this bin (2):
- GWHGAZTO021018
- GWHGAZTO072623
